Organism: Zea mays ver5

Inferred computationally, by protein orthology, from the curated rice pathway; names of forms and residue numbers follow that pathway's proteins.

Steps (the source gives no order; links and order are inferred where one step's product is used by another):

Step 1. conversion of active PHYA into inactive PHYA
Inputs: Homologues of PrA (active)
Outputs: Homologues of PrA (inactive)
Compartment: cytosol
Where:
  Homologues of PrA = any of Zm00001eb055460, Zm00001eb216020
Next: step 3, step 2

Step 2. conversion of inactive PHYA into active PHYA
Inputs: Homologues of PrA (inactive)
Outputs: Homologues of PrA (active)
Compartment: cytosol
Next: step 3, step 1

Step 3. translocation of PHYA from cytosol to nucleoplasm
Inputs: Homologues of PrA [cytosol]
Outputs: Homologues of PfrA [nucleoplasm]
Where:
  Homologues of PfrA = any of Zm00001eb055460, Zm00001eb216020
Next: step 4

Step 4. Formation of PIF3:PhyA complex unde red light
Inputs: Homologues of PIF3 + Homologues of PfrA
Outputs: PIF3:PHYA
Compartment: nucleoplasm
Where:
  Homologues of PIF3 = any of Zm00001eb332400, Zm00001eb129520
  PIF3:PHYA = complex of Homologues of PIF3, Homologues of PfrA
Next: step 10

Step 5. Expression of ELF3
Outputs: Zm00001eb159890
Compartment: nucleoplasm
Next: step 7, step 6

Step 6. Expression of PRR95
Outputs: Homologues of PRR95
Compartment: nucleoplasm
Negative regulators: Zm00001eb159890
Where:
  Homologues of PRR95 = any of Zm00001eb103490, Zm00001eb319590
Next: step 10

Step 7. Binding of COP1 to ELF3
Inputs: Homologues of COP1 + Zm00001eb159890
Outputs: COP1:ELF3
Compartment: nucleoplasm
Where:
  Homologues of COP1 = any of Zm00001eb193380, Zm00001eb256270
  COP1:ELF3 = complex of Homologues of COP1, Zm00001eb159890
Next: step 8

Step 8. ubiquitin mediated degradation of GI protein
Inputs: Homologues of OsGI
Compartment: nucleoplasm
Negative regulators: COP1:ELF3
Where:
  Homologues of OsGI = any of Zm00001eb337600, Zm00001eb122110

Step 9. Expression of PRR37/73
Outputs: Zm00001eb397240 + Homologues of PRR37
Compartment: nucleoplasm
Where:
  Homologues of PRR37 = any of Zm00001eb112080, Zm00001eb331630
Next: step 10

Step 10. Expression of CCA1
Outputs: Zm00001eb172450
Compartment: nucleoplasm
Activated by: CK2 alpha:CK2 beta | PIF3:PHYA
Negative regulators: Zm00001eb397240 | Zm00001eb092230 | Homologues of PRR95 | Homologues of PRR37 | Zm00001eb259370
Where:
  CK2 alpha:CK2 beta = complex of Homologues of CK2 beta, Zm00001eb058320
  Homologues of CK2 beta = any of Zm00001eb023910, Zm00001eb390860
Next: step 12, step 11

Step 11. Phosphorylation of CCA1
Inputs: Zm00001eb172450 + ATP
Outputs: ADP + phosphorylated Zm00001eb172450
Compartment: nucleoplasm
Catalyst: CK2 alpha:CK2 beta, protein serine/threonine kinase activity (EC 2.7.11.-)
Next: step 12

Step 12. Expression of PRR1/TOC1
Outputs: Homologues of TOC1
Compartment: nucleoplasm
Activated by: Homologues of OsGI
Negative regulators: Zm00001eb172450
Where:
  Homologues of TOC1 = any of Zm00001eb184870, Zm00001eb150240, Zm00001eb247330
Next: step 13, step 22

Step 13. Expression of CHE
Outputs: Zm00001eb259370
Compartment: nucleoplasm
Negative regulators: Homologues of TOC1
Next: step 10

Step 14. conversion of active PHYB into inactive PHYB
Inputs: Homologues of PrB (active)
Outputs: Homologues of PrB (inactive)
Compartment: cytosol
Activated by: Far-red light
Where:
  Homologues of PrB = any of Zm00001eb014850, Zm00001eb396030
  Far-red light = photon
Next: step 16, step 15

Step 15. conversion of inactive PHYB into active PHYB
Inputs: Homologues of PrB (inactive)
Outputs: Homologues of PrB (active)
Compartment: cytosol
Activated by: Red light
Negative regulators: Zm00001eb159890
Where:
  Red light = photon
Next: step 16, step 14

Step 16. translocation of PHYB from cytosol to nucleoplasm
Inputs: Homologues of PrB [cytosol]
Outputs: Homologues of PfrB [nucleoplasm]
Where:
  Homologues of PfrB = any of Zm00001eb014850, Zm00001eb396030
Next: step 17

Step 17. Formation of PIF3:PhyB complex under red light
Inputs: Homologues of PIF3 + Homologues of PfrB
Outputs: PIF3:PHYB
Compartment: nucleoplasm
Where:
  PIF3:PHYB = complex of Homologues of PIF3, Homologues of PfrB

Step 18. Activation of CRY
Outputs: CRY
Compartment: nucleoplasm
Activated by: Blue light
Where:
  CRY = any of Homologues of CRY1, Zm00001eb382070
  Homologues of CRY1 = any of Zm00001eb244770, Zm00001eb182820
  Blue light = photon
Next: step 19

Step 19. Formation of COP1:SPA1 complex
Inputs: Homologues of COP1 + Homologues of SPA1
Outputs: COP1:SPA1
Compartment: nucleoplasm
Negative regulators: CRY
Where:
  Homologues of SPA1 = any of Zm00001eb296410, Zm00001eb344140
  COP1:SPA1 = complex of Homologues of COP1, Homologues of SPA1
Next: step 20

Step 20. ubiquitin mediated degradation of HY5
Inputs: Zm00001eb235510
Compartment: nucleoplasm
Negative regulators: COP1:SPA1

Step 21. Stabilization of ZTL
Inputs: ZTL + Homologues of OsGI
Outputs: ZTL:GI
Compartment: nucleoplasm
Catalyst: ZTL, blue light photoreceptor activity
Where:
  ZTL = any of Homologues of ZTL, Zm00001eb232410
  Homologues of ZTL = any of Zm00001eb273260, Zm00001eb226260
  ZTL:GI = complex of ZTL, Homologues of OsGI
Next: step 22

Step 22. ubiquitin mediated degradation of TOC1
Inputs: Homologues of TOC1
Compartment: nucleoplasm
Negative regulators: ZTL:GI

Step 23. Formation of FKF1:GI complex under blue light
Inputs: Homologues of FKF1 + Homologues of OsGI
Outputs: FKF1:GI
Compartment: nucleoplasm
Catalyst: Homologues of FKF1, blue light photoreceptor activity
Where:
  Homologues of FKF1 = any of Zm00001eb201580, Zm00001eb113780
  FKF1:GI = complex of Homologues of FKF1, Homologues of OsGI

Participating genes (36): Zm00001eb014850, Zm00001eb023910, Zm00001eb055460, Zm00001eb058320, Zm00001eb092230, Zm00001eb103490, Zm00001eb112080, Zm00001eb113780, Zm00001eb122110, Zm00001eb129520, Zm00001eb150240, Zm00001eb159890, Zm00001eb172450, Zm00001eb182820, Zm00001eb184870, Zm00001eb193380, Zm00001eb201580, Zm00001eb216020, Zm00001eb226260, Zm00001eb232410, Zm00001eb235510, Zm00001eb244770, Zm00001eb247330, Zm00001eb256270, Zm00001eb259370, Zm00001eb273260, Zm00001eb296410, Zm00001eb319590, Zm00001eb331630, Zm00001eb332400, Zm00001eb337600, Zm00001eb344140, Zm00001eb382070, Zm00001eb390860, Zm00001eb396030, Zm00001eb397240

Pathway: Circadian rhythm
Plant Reactome R-ZMY-8933811; GO: circadian rhythm (GO:0007623)